Organism: Alteromonas macleodii ATCC 27126, genome GCF_000172635.2 (Gammaproteobacteria); 3 of 3 orthologous groups of one pathway present.

- ThrB, Homoserine kinase (COG0083; EC 2.7.1.39): MASE_RS14485 (WP_014950486.1, 314 aa)
  L-homoserine + ATP = O-phospho-L-homoserine + ADP + H(+)
- SrkA, Homoserine kinase (COG2334; EC 2.7.1.39): MASE_RS07865 (WP_014949205.1, 380 aa)
  L-homoserine + ATP = O-phospho-L-homoserine + ADP + H(+)
- ThrC, Threonine synthase (COG0498; EC 4.2.3.1): MASE_RS14480 (WP_014950485.1, 427 aa)
  O-phospho-L-homoserine + H2O = L-threonine + phosphate

Pathway or system: Threonine biosynthesis.
